Organism: Trifolium pratense
Source: MapMan bin assignment (PLAZA 5.0)

Genes assigned to this bin (2):
- TPR.G16892
- TPR.G28860

MapMan bin: Lipid metabolism > lipid degradation > fatty acid degradation > glyoxylate cycle > peroxisomal NAD-dependent malate dehydrogenase
Identifier: 5.7.3.6.5
Parent bin: Lipid metabolism > lipid degradation > fatty acid degradation > glyoxylate cycle
